FAD biosynthesis in Fructilactobacillus fructivorans

Class: Cofactor biosynthesis. Proteins placed by automatic annotation (unreviewed entries).

Sub-pathway: FAD from FMN
Step 1 of 1: FAD synthase (EC 2.7.7.2); riboflavin kinase (EC 2.7.1.26). Genes: LfDm3_0107 (A0A0C1M0K8)
  FMN + ATP + H(+) = FAD + diphosphate [RHEA:17237]
  riboflavin + ATP = FMN + ADP + H(+) [RHEA:14357]
